Roseitalea-porphyridii (paromita98/RECONSTRUCTION-OF-GENOME-SCALE-METABOLIC-MODEL): glucosinolate biosynthesis from pentahomomethionine
Organism: Roseitalea porphyridii
7 reactions and 2 genes.

reaction | equation | compartment | EC | gene rule | PMID
L-Cysteine hydrogen-sulfide-lyase (deaminating; pyruvate-forming) | H2O + L-Cysteine -> H+ + Pyruvate + NH3 + H2S | cytosol | 4.4.1.13, 4.4.1.6, 4.4.1.8 | NZ_CP036532_1_393568_394593 | -
L-Cystine L-Cysteine-lyase (deaminating) | H2O + L-Cystine <-> Pyruvate + NH3 + Thiocysteine | cytosol | 4.4.1.13, 4.4.1.6, 4.4.1.8 | NZ_CP036532_1_393568_394593 | -
Cystathionine L-homocysteine-lyase (deaminating) | H2O + Cystathionine -> Pyruvate + NH3 + Homocysteine | cytosol | 4.4.1.13, 4.4.1.6, 4.4.1.8 | NZ_CP036532_1_2089901_2091067 | -
Selenocystathionine L-homocysteine-lyase (deaminating) | H2O + Selenocystathionine -> Pyruvate + NH3 + Selenohomocysteine | cytosol | 4.4.1.13, 4.4.1.6, 4.4.1.8 | NZ_CP036532_1_2089901_2091067 | -
S-Alkyl-L-cysteine alkylthiol-lyase (deaminating) | H2O + H+ + S-Alkyl-L-cysteine -> Pyruvate + NH3 + Alkyl thiol | cytosol | 4.4.1.13, 4.4.1.6, 4.4.1.8 | NZ_CP036532_1_2089901_2091067 | -
RS-CH2-CH(NH3+)COO- thiol-lyase (deaminating) | H2O + H+ + S-Aryl-L-cysteine -> Pyruvate + NH3 + RSH | cytosol | 4.4.1.13, 4.4.1.6, 4.4.1.8 | NZ_CP036532_1_2089901_2091067 | -
L-cystathionine L-homocysteine-lyase (deaminating; pyruvate-forming) | H2O + (2R)-2-azaniumyl-4-{[(2R)-2-azaniumyl-2-carboxylatoethyl]sulfanyl}butanoate -> Pyruvate + NH3 + Homocysteine | cytosol | 4.4.1.13, 4.4.1.6, 4.4.1.8 | NZ_CP036532_1_2089901_2091067 | -

Genes: NZ_CP036532_1_393568_394593, NZ_CP036532_1_2089901_2091067